One subsystem of EMBL GEMs Actinomadura mexicana DSM 44485, a genome-scale metabolic model of Actinomadura mexicana DSM 44485: 20 reactions and 26 genes.
The model file names no subsystems; reactions are grouped by the subsystem or pathway that their identifiers have in BiGG, VMH, KEGG or MetaCyc, so a group may be only a fragment of its pathway.

- L-Aspartate + GTP + IMP => N6-(1,2-Dicarboxyethyl)-AMP + GDP + 2 H+ + Phosphate in the cytosol. Adenylosuccinate synthase (EC 6.3.4.4), encoded by WP_089312538.1 or WP_089316489.1.
- N6-(1,2-Dicarboxyethyl)-AMP <=> AMP + Fumarate in the cytosol. Adenylsuccinate lyase (EC 4.3.2.2), encoded by WP_089316493.1.
- (S)-2-[5-Amino-1-(5-phospho-D-ribosyl)imidazole-4-carboxamido]succinate <=> 5-Amino-1-(5-Phospho-D-ribosyl)imidazole-4-carboxamide + Fumarate in the cytosol. Adenylosuccinate lyase (EC 4.3.2.2), encoded by WP_089316493.1.
- 10-Formyltetrahydrofolate + 5-Amino-1-(5-Phospho-D-ribosyl)imidazole-4-carboxamide <=> 5-Formamido-1-(5-phospho-D-ribosyl)imidazole-4-carboxamide + 5,6,7,8-Tetrahydrofolate in the cytosol. Phosphoribosylaminoimidazolecarboxamide formyltransferase (EC 2.1.2.3), encoded by WP_089314843.1.
- H2O + IMP <=> 5-Formamido-1-(5-phospho-D-ribosyl)imidazole-4-carboxamide in the cytosol. IMP cyclohydrolase (EC 3.5.4.10), encoded by WP_089314843.1.
- 10-Formyltetrahydrofolate + N1-(5-Phospho-D-ribosyl)glycinamide <=> N2-Formyl-N1-(5-phospho-D-ribosyl)glycinamide + H+ + 5,6,7,8-Tetrahydrofolate in the cytosol. Phosphoribosylglycinamide formyltransferase (EC 2.1.2.2), encoded by WP_089314844.1.
- ATP + N2-Formyl-N1-(5-phospho-D-ribosyl)glycinamide + L-Glutamine + H2O => ADP + 2-(Formamido)-N1-(5-phospho-D-ribosyl)acetamidine + L-Glutamate + H+ + Phosphate in the cytosol. Phosphoribosylformylglycinamidine synthase (EC 6.3.5.3), encoded by WP_089315158.1 and WP_089315242.1.
- ATP + 2-(Formamido)-N1-(5-phospho-D-ribosyl)acetamidine => ADP + 5-amino-1-(5-phospho-D-ribosyl)imidazole + 2 H+ + Phosphate in the cytosol. Phosphoribosylaminoimidazole synthase (EC 6.3.3.1), encoded by WP_089315145.1.
- L-Aspartate + Carbamoyl phosphate => N-Carbamoyl-L-aspartate + H+ + Phosphate in the cytosol. Aspartate carbamoyltransferase (EC 2.1.3.2), encoded by WP_089312398.1.
- (S)-Dihydroorotate + H2O <=> N-Carbamoyl-L-aspartate + H+ in the cytosol. Dihydroorotase (EC 3.5.2.3), encoded by WP_089312397.1.
- ATP + L-Glutamine + H2O + UTP => ADP + CTP + L-Glutamate + 2 H+ + Phosphate in the cytosol. CTP synthase (glutamine) (EC 6.3.4.2), encoded by WP_089312576.1.
- (S)-Dihydroorotate + Ubiquinone-8 => Orotate + Ubiquinol-8 in the cytosol. Dihydoorotic acid dehydrogenase (quinone8), encoded by WP_089315139.1.
- Orotidine 5'-phosphate + Diphosphate <=> Orotate + 5-Phospho-alpha-D-ribose 1-diphosphate in the cytosol. Orotate phosphoribosyltransferase (EC 2.4.2.10), encoded by WP_089316480.1.
- L-Glutamine + H2O + 5-Phospho-alpha-D-ribose 1-diphosphate => L-Glutamate + Diphosphate + 5-Phospho-beta-D-ribosylamine in the cytosol. Glutamine phosphoribosyldiphosphate amidotransferase (EC 2.4.2.14), encoded by WP_089312590.1 or WP_089315146.1.
- ATP + Glycine + 5-Phospho-beta-D-ribosylamine <=> ADP + N1-(5-Phospho-D-ribosyl)glycinamide + H+ + Phosphate in the cytosol. Phosphoribosylglycinamide synthase (EC 6.3.4.13), encoded by WP_089316491.1.
- (S)-Dihydroorotate + Menaquinone 8 => Menaquinol 8 + Orotate in the cytosol. Dihydroorotic acid (menaquinone-8), encoded by WP_089315139.1 or (WP_089312394.1 and WP_089312395.1).
- H2O + IMP + NAD+ => H+ + NADH + Xanthosine 5'-phosphate in the cytosol. IMP dehydrogenase (EC 1.1.1.205), encoded by WP_089310146.1 or WP_089311197.1 or WP_089314889.1 or (WP_089314889.1 and WP_089314890.1 and WP_089317010.1).
- ATP + L-Glutamine + H2O + Xanthosine 5'-phosphate => AMP + L-Glutamate + GMP + 2 H+ + Diphosphate in the cytosol. GMP synthase (EC 6.3.5.2), encoded by WP_089314882.1.
- H+ + Orotidine 5'-phosphate => CO2 + UMP in the cytosol. Orotidine-5'-phosphate decarboxylase (EC 4.1.1.23), encoded by WP_089312393.1.
- 5-amino-1-(5-phospho-D-ribosyl)imidazole-4-carboxylate + L-Aspartate + ATP => (S)-2-[5-Amino-1-(5-phospho-D-ribosyl)imidazole-4-carboxamido]succinate + ADP + H+ + Phosphate in the cytosol. Phosphoribosylaminoimidazolesuccinocarboxamide synthase (EC 6.3.2.6), encoded by WP_089311037.1.

Genes: WP_089316493.1, WP_089312538.1, WP_089316489.1, WP_089314843.1, WP_089312398.1, WP_089312576.1, WP_089315139.1, WP_089312394.1, WP_089312395.1, WP_089312397.1, WP_089314844.1, WP_089312590.1, WP_089315146.1, WP_089314882.1, WP_089310146.1, WP_089311197.1, WP_089314889.1, WP_089314890.1, WP_089317010.1, WP_089312393.1, WP_089316480.1, WP_089316491.1, WP_089315145.1, WP_089311037.1, WP_089315158.1, WP_089315242.1

Subsystem: Purine and Pyrimidine Biosynthesis